Organism: Solanum tuberosum
Source: MapMan bin assignment (Mercator4 v7, UniTato)

Genes assigned to this bin (2):
- Soltu.DM.01G034230
- Soltu.DM.08G004520

MapMan bin: 11 > 5 > 1 > 3 > 2
Identifier: 11.5.1.3.2
Parent bin: Chromatin organisation > epigenetic state regulation > RNA-directed DNA methylation (RdDM) pathway > MOM1 regulatory complex
